Organism: Ceratophyllum demersum
Source: MapMan bin assignment (PLAZA 5.0)

Genes assigned to this bin (1):
- CDE05G0697

MapMan bin: RNA biosynthesis > organelle machinery > RNA polymerase activities > plastid-encoded RNA polymerase (PEP) complex > essential co-factor components > component PAP10/TrxZ
Identifier: 15.6.1.2.2.10
Parent bin: RNA biosynthesis > organelle machinery > RNA polymerase activities > plastid-encoded RNA polymerase (PEP) complex > essential co-factor components
